Organism: Bartonella tribocorum CIP 105476. Proteins placed by automatic annotation (unreviewed entries).

Sub-pathway: glutaryl-CoA from L-lysine
Step 6 of 6: dihydrolipoyllysine-residue succinyltransferase (EC 2.3.1.61). Genes: sucB (BT_2675, A9IZU7)
  N(6)-[(R)-dihydrolipoyl]-L-lysyl-[protein] + succinyl-CoA = N(6)-[(R)-S(8)-succinyldihydrolipoyl]-L-lysyl-[protein] + CoA [RHEA:15213]

Pathway: L-lysine degradation via saccharopine pathway (amino-acid degradation) in Bartonella tribocorum CIP 105476.
